Organism: Setaria viridis
Source: MapMan bin assignment (PLAZA 5.0)

Genes assigned to this bin (9):
LOC117833247, LOC117833454, LOC117841607, LOC117845240, LOC117848958, LOC117851203, LOC117861224, LOC117863799, LOC117865073

MapMan bin: Protein modification > phosphorylation > protein serine/threonine phosphatase superfamily > PPM/PP2C Mn/Mg-dependent phosphatase families > clade E phosphatase
Identifier: 18.4.25.2.5
Parent bin: Protein modification > phosphorylation > protein serine/threonine phosphatase superfamily > PPM/PP2C Mn/Mg-dependent phosphatase families
